23S rRNA modification in Heliomicrobium modesticaldum Ice1 ATCC 51547

Genome GCF_000019165.1 (Clostridia); 7 of 12 orthologous groups present.

- RlmH, 23S rRNA pseudoU1915 N3-methylase RlmH (COG1576; EC 2.1.1.177): HM1_RS04455 (WP_012282104.1, 161 aa)
- RlmL, 23S rRNA G2445 N2-methylase RlmL (COG0116; EC 2.1.1.173): HM1_RS01820 (WP_012281547.1, 388 aa)
- RlmN, 23S rRNA A2503 and tRNA A37 adenine C2-methylase RlmN (COG0820; EC 2.1.1.192): HM1_RS09650 (WP_236995075.1, 383 aa)
- RlhA, 23S rRNA C2501 and tRNA U34 5'-hydroxylation protein RlhA/YrrN/YrrO (COG0826): HM1_RS08115 (WP_012282873.1, 862 aa)
- RluA, 23S rRNA- or tRNA-specific pseudouridine synthase RluA (COG0564; EC 5.4.99.28;EC 5.4.99.29): HM1_RS02595 (WP_083765033.1, 343 aa), HM1_RS09500 (WP_012283161.1, 369 aa)
- MrnC, 23S rRNA maturation mini-RNase III (COG1939; EC 3.1.26.-): HM1_RS06170 (WP_012282451.1, 170 aa)
- YhaM, 23S rRNA maturation 3'-5' exoribonuclease YhaM (COG3481): HM1_RS13660 (WP_049754187.1, 358 aa)
Not found in this genome: RlmE (COG0293), RlmF (COG3129), RlmJ (COG2961), RlmK (COG1092), RlmM (COG2933)
